Pathway: Nicotinate and nicotinamide metabolism - Brucella melitensis bv. 1 16M
KEGG pathway bmel00760
Organism: Brucella melitensis bv. 1 16M (Prokaryotes > Bacteria > Alphaproteobacteria > Brucella)
Derived from the reference map by orthology, which does not show that the pathway is active here.
Class: Metabolism > Metabolism of cofactors and vitamins

Reactions:
* Nicotinate D-ribonucleotide <=> Deamino-NAD+. ATP + Nicotinate D-ribonucleotide <=> Diphosphate + Deamino-NAD+ (R03005, EC 2.7.7.18). Catalysed by nicotinate-nucleotide adenylyltransferase: nadD (DK63_1221).
* Deamino-NAD+ => NAD+. ATP + Deamino-NAD+ + Ammonia <=> AMP + Diphosphate + NAD+ (R00189, EC 6.3.1.5). Catalysed by NAD+ synthase: nadE (DK63_452).
* Succinate semialdehyde => Succinate. Succinate semialdehyde + NAD+ + H2O <=> Succinate + NADH + H+ (R00713, EC 1.2.1.16). Catalysed by succinate-semialdehyde dehydrogenase / glutarate-semialdehyde dehydrogenase: DK63_3057, DK63_2379, DK63_1044.
* Succinate semialdehyde => Succinate. Succinate semialdehyde + NADP+ + H2O <=> Succinate + NADPH + H+ (R00714, EC 1.2.1.16, 1.2.1.79). Catalysed by succinate-semialdehyde dehydrogenase / glutarate-semialdehyde dehydrogenase: DK63_3057, DK63_2379, DK63_1044.
* Nicotinate D-ribonucleotide <=> Nicotinate. Nicotinate D-ribonucleotide + Diphosphate + ADP + Orthophosphate <=> Nicotinate + 5-Phospho-alpha-D-ribose 1-diphosphate + ATP + H2O + H+ (R01724, EC 6.3.4.21). Catalysed by nicotinate phosphoribosyltransferase: pncB (DK63_1653).
* Nicotinate D-ribonucleotide => Nicotinate D-ribonucleoside. Nicotinate D-ribonucleotide + H2O <=> Nicotinate D-ribonucleoside + Orthophosphate (R03346, EC 3.1.3.5). Catalysed by 5'/3'-nucleotidase: surE (DK63_332).
* Deamino-NAD+ => Nicotinate D-ribonucleotide. Deamino-NAD+ + H2O <=> AMP + Nicotinate D-ribonucleotide (R03004, EC 3.6.1.22, 3.6.1.9). Catalysed by NAD+ diphosphatase: DK63_1584; nucleoside triphosphate diphosphatase: DK63_502.
* Nicotinamide => Nicotinate. Nicotinamide + H2O <=> Nicotinate + Ammonia (R01268, EC 3.5.1.19). Catalysed by nicotinamidase/pyrazinamidase: DK63_880.
* NAD+ => Nicotinamide D-ribonucleotide. NAD+ + H2O <=> AMP + Nicotinamide D-ribonucleotide (R00103, EC 3.6.1.22, 3.6.1.9). Catalysed by NAD+ diphosphatase: DK63_1584; nucleoside triphosphate diphosphatase: DK63_502.
* Nicotinamide D-ribonucleotide <=> NAD+. ATP + Nicotinamide D-ribonucleotide <=> Diphosphate + NAD+ (R00137, EC 2.7.7.18). Catalysed by nicotinate-nucleotide adenylyltransferase: nadD.
* NAD+ => NADP+. ATP + NAD+ <=> ADP + NADP+ (R00104, EC 2.7.1.23). Catalysed by NAD+ kinase: DK63_380.
* NAD+ <=> NADP+. NADPH + NAD+ + H+ <=> NADP+ + NADH + H+ (R13176, EC 7.1.1.1). Catalysed by proton-translocating NAD(P)+ transhydrogenase subunit alpha: DK63_2917, DK63_2918; proton-translocating NAD(P)+ transhydrogenase subunit beta: pntB (DK63_2916).
* Nicotinamide D-ribonucleotide => Nicotinate D-ribonucleotide. Nicotinamide D-ribonucleotide + H2O <=> Nicotinate D-ribonucleotide + Ammonia (R02322, EC 3.5.1.42). Catalysed by nicotinamide-nucleotide amidase: cinA (DK63_559).
* Nicotinamide D-ribonucleotide => Nicotinamide-beta-riboside. Nicotinamide D-ribonucleotide + H2O <=> Nicotinamide-beta-riboside + Orthophosphate (R02323, EC 3.1.3.5). Catalysed by 5'/3'-nucleotidase: surE.
